Fructose and mannose metabolism in Photorhabdus thracensis
Subsystem of KBase model GCF_001010285.1, a genome-scale metabolic model of Photorhabdus thracensis. It holds 3 reactions and 3 genes.
The model file names no subsystems; reactions are grouped by the subsystem or pathway that their identifiers have in BiGG, VMH, KEGG or MetaCyc, so a group may be only a fragment of its pathway.

- ATP + D-fructose-1-phosphate <=> ADP + H+ + D-fructose-1,6-bisphosphate in the cytosol. ATP:D-fructose-1-phosphate 6-phosphotransferase (EC 2.7.1.56), encoded by VY86_RS16985.
- D-fructose-1-phosphate <=> Glycerone-phosphate + D-Glyceraldehyde in the cytosol. D-Fructose 1-phosphate D-glyceraldehyde-3-phosphate-lyase (EC 4.1.2.13), encoded by VY86_RS02670.
- NAD + Sorbitol <=> NADH + H+ + D-Fructose in the cytosol. D-Glucitol:NAD+ 2-oxidoreductase (EC 1.1.1.124, 1.1.1.138, 1.1.1.14), encoded by VY86_RS05755.

Genes: VY86_RS16985, VY86_RS02670, VY86_RS05755